Organism: Gallus gallus
Source: TargetScanHuman 8.0
Method: default predictions from seed matches in 3' UTRs; a lower score predicts stronger repression; sites lie in this species' sequence aligned to the human 3' UTR, and genes are matched by the human symbol

Cumulative weighted context++ score -0.4 or lower (32):
- AP1S2 (adaptor related protein complex 1 sigma 2 subunit)
- ST7 (suppression of tumorigenicity 7)
- IGF2R (insulin like growth factor 2 receptor)
- ABRAXAS2 (abraxas 2, BRISC complex subunit)
- SIRT1 (sirtuin 1)
- ERG (ETS transcription factor ERG)
- HMGB1 (high mobility group box 1)
- ANKRD13A (ankyrin repeat domain 13A)
- DNAAF9 (dynein axonemal assembly factor 9)
- DYRK1A (dual specificity tyrosine phosphorylation regulated kinase 1A)
- GPR176 (G protein-coupled receptor 176)
- ESRRG (estrogen related receptor gamma)
- RAB22A (RAB22A, member RAS oncogene family)
- ANKRD13C (ankyrin repeat domain 13C)
- EZR (ezrin)
- EXOC6B (exocyst complex component 6B)
- VWA8 (von Willebrand factor A domain containing 8)
- POU3F3 (POU class 3 homeobox 3)
- TPPP (tubulin polymerization promoting protein)
- TOX3 (TOX high mobility group box family member 3)
- SLC35B3 (solute carrier family 35 member B3)
- ZNF521 (zinc finger protein 521)
- NEUROG2 (neurogenin 2)
- DNAJC13 (DnaJ heat shock protein family (Hsp40) member C13)
- EPHA5 (EPH receptor A5)
- PPP2R2C (protein phosphatase 2 regulatory subunit Bgamma)
- ABLIM1 (actin binding LIM protein 1)
- NRBF2 (nuclear receptor binding factor 2)
- FGF20 (fibroblast growth factor 20)
- FOXC1 (forkhead box C1)
- JARID2 (jumonji and AT-rich interaction domain containing 2)
- KHDRBS3 (KH RNA binding domain containing, signal transduction associated 3)

Score from -0.4 to -0.2 (54):
RHOT1, TBLX1, CCNT2, HAPSTR1, YARS, MYO6, NR3C2, EPN2, PTPRD, TMOD3, PLCB1, SOX11, NR3C1, TMEM64, RCOR1, EPHB2, HMGA2, SPRED1, ATF2, PPP1CC, KTN1, JPH3, SALL4, TCF12, EPHA7,
ZCCHC24, MEIS2, DLG1, PPP3R2, LGR4, ITPR1, SCRT2, BMPR1A, FGF18, PPP3R1, CERS6, PUM2, TET2, RUNX1T1, CCDC6, NOVA1, FOXK2, SRP19, LYRM2, RER1, XRN1, MAPRE2, RAP2C, TRPM3, FRS2,
CTNNBIP1, YWHAZ, IPO5, CD2AP

Score weaker than -0.2, or not scored (152):
MEIS1 AKAP1 SLC4A4 FAM168B ACOT13 CDH11 LDB3 ZEB1 NOS1AP BCL11B SSBP3 PDE4D AMN RNF150 DLG5 CREB5 ZBTB34 SOX4 LCOR PDS5A TP53INP1 ZADH2 ZFHX4 SGCZ KCNC2
ZFHX3 CPEB4 ASXL3 NPAS3 SRPK2 LRP2 SLC45A4 MOCS2 KHDRBS1 ELAVL4 RBM38 LRP12 ELAVL2 TRIP12 DVL2 MGAT3 HDAC9 MAP1B SKI AP3M1 FBXW7 RPS6KA5 TMEM55A SLC16A6 ARL8B
NFAT5 THSD4 CORO1C KCNQ3 GPBP1L1 LNPEP GAPVD1 LUC7L2 KIF2A CCND2 LARP4B RPS6KA3 RICTOR GET4 NIPBL GPRC5B BCL9 TRIM71 DST BIRC6 CPNE8 PSMG1 AGPAT4 SH3PXD2A GPM6A
INO80D DCX EEF1E1 WWOX ATG7 LEMD3 FARP1 RBM24 TENT5A ATXN1 NMT1 RAPGEF6 FOXP2 IGF2BP3 FBN2 PPARGC1A RREB1 ZNF423 LARGE KCNA1 RERE NFATC3 FZD8 NRP1 MTMR7
KLF3 NFIA MVB12B TFAP2B TPM3 DYNC1LI2 MYO10 MON2 RALGAPA1 PICALM LDLRAD4 USP47 FAT3 EVX2 HOXA3 STOX2 NBEA LSM14A SLC25A21 CDH2 NCOA7 TNRC6B EPC2 PTPRG CSE1L
CAPRIN1 POLR2F FAM107B ROR1 ZBTB20 ABI2 MFF C7orf55-LUC7L2 CACNG2 KLHL9 ADD3 AP5M1 HECW2 TFAP2A SCML2 BLMH ELL2 ERBIN GABRB2 MYT1L RUNX2 IRF2BP2 SIN3A NRARP SYNCRIP
ELF2 TRPS1

microRNA family: miR-204/211 (seed UCCCUUU)
Members: gga-miR-204 UUCCCUUUGUCAUCCUAUGCCU; gga-miR-211 UUCCCUUUGUCAUCCUAUGCCU
